Organism: Corynebacterium durum F0235. Proteins placed by automatic annotation (unreviewed entries).

Sub-pathway: acetyl-CoA from acetate
Step 1 of 2: acetate kinase (EC 2.7.2.1). Genes: ackA (HMPREF9997_02533, L1M9Y6)
  acetate + ATP = acetyl phosphate + ADP [RHEA:11352]

Pathway: acetyl-CoA biosynthesis (metabolic intermediate biosynthesis) in Corynebacterium durum F0235.
